AGORA2 Clostridium saccharolyticum WM1: Vitamin B12 metabolism
Organism: Clostridium saccharolyticum WM1
27 reactions and 16 genes.

1. Cobinamide adenyltransferase (CBIAT), EC 2.5.1.17
   ATP + Cobinamide + proton ⇌ Adenosyl cobinamide + triphosphate(5-)  (cytosol)
   Genes: CLOSA_RS07970 or CLOSA_RS06690

2. Adenosyl cobinamide kinase (ADOCBIK), EC 2.7.1.156
   Adenosyl cobinamide + ATP → Adenosyl cobinamide phosphate + ADP + proton  (cytosol)
   Genes: CLOSA_RS12155

3. Adenosyl cobinamide phosphate guanyltransferase (ACBIPGT), EC 2.7.1.156
   Adenosyl cobinamide phosphate + GTP + proton → Adenosine-GDP-cobinamide + Diphosphate  (cytosol)
   Genes: CLOSA_RS12155

4. Adenosylcobalamin 5-phosphate synthase (ADOCBLS), EC 3.1.3.73
   Adenosine-GDP-cobinamide + N1-(alpha-D-ribosyl)-5,6-dimethylbenzimidazole → Adenosylcobalamin + GMP + proton  (cytosol)
   Genes: CLOSA_RS12035

5. Adenosyl cobinamide kinase (GTP) (ADOCBIK2), EC 2.7.1.156
   Adenosyl cobinamide + GTP → Adenosyl cobinamide phosphate + GDP + proton  (cytosol)
   Genes: CLOSA_RS12155

6. precorrin-8X methylmutase (CPC8MM), EC 5.4.1.2
   cobalt-precorrin 8 ⇌ Cobyrinate  (cytosol)
   Genes: CLOSA_RS12010

7. Cob(II)yrinate a,c-diamide synthase (glutamine-hydrolysing) (CYRDAS), EC 6.3.1.-
   2 ATP + Cobyrinate + 2 L-glutamine + Water → 2 ADP + Cob(II)yrinate a,c diamide + 2 L-glutamate + proton + Diphosphate  (cytosol)
   Genes: CLOSA_RS18000

8. Oxygen Independent coproporphyrinogen-III oxidase (CPPPGO2), EC 1.3.99.22
   2 S-Adenosyl-L-methionine + Coproporphyrinogen III → 2 Carbon dioxide + 2 5-Deoxyadenosine + 2 L-methionine + Protoporphyrinogen IX  (cytosol)

9. cob(I)yrinic acid a,c-diamide adenosyltransferase (CYRDAAT), EC 2.5.1.17
   ATP + Cob(I)yrinate a,c diamide + proton → Adenosyl cobyrinate diamide + triphosphate(5-)  (cytosol)
   Genes: CLOSA_RS07970 or CLOSA_RS06690

10. adenosylcobyric acid synthase (glutamine-hydrolysing) (ADCYRS), EC 6.3.5.10
   Adenosyl cobyrinate diamide + 4 ATP + 4 L-glutamine + 4 Water → adenosyl-cobyric acid + 4 ADP + 4 L-glutamate + 4 proton + 4 hydrogenphosphate  (cytosol)
   Genes: CLOSA_RS12015

11. adenosylcobinamide-phosphate synthase (ADCPS1), EC 6.3.1.10
   adenosyl-cobyric acid + 1-Aminopropan-2-ol + ATP → Adenosyl cobinamide + ADP + proton + hydrogenphosphate  (cytosol)
   Genes: CLOSA_RS12025

12. adenosylcobinamide-phosphate synthase (ADCPS2), EC 6.3.1.10
   adenosyl-cobyric acid + D-1-Aminopropan-2-ol O-phosphate + ATP → Adenosyl cobinamide phosphate + ADP + proton + hydrogenphosphate  (cytosol)
   Genes: CLOSA_RS12025

13. precorrin-3B C17-methyltransferase (PC17M), EC 2.1.1.131
   S-Adenosyl-L-methionine + Precorrin 3B → S-Adenosyl-L-homocysteine + 3 proton + Precorrin 4  (cytosol)
   Genes: CLOSA_RS12180

14. S adenosyl L methionine precorrin 1 C methyltransferase (P1CM)
   S-Adenosyl-L-methionine + Precorrin 1 ⇌ S-Adenosyl-L-homocysteine + dihydrosirohydrochlorin  (cytosol)
   Genes: CLOSA_RS15440 or CLOSA_RS15450

15. S adenosyl L methionine uroporphyrinogen III C methyltransferase (UPP3MT3)
   S-Adenosyl-L-methionine + Uroporphyrinogen III ⇌ S-Adenosyl-L-homocysteine + proton + Precorrin 1  (cytosol)
   Genes: CLOSA_RS15450 or CLOSA_RS15440

16. precorrin-2 C20-methyltransferase (PC20M), EC 2.1.1.130
   S-Adenosyl-L-methionine + dihydrosirohydrochlorin → S-Adenosyl-L-homocysteine + proton + Precorrin 3 A  (cytosol)
   Genes: CLOSA_RS12195

17. sirohydrochlorin dehydrogenase (NAD) (SHCHD2), EC 1.3.1.76, 2.1.1.107
   dihydrosirohydrochlorin + Nicotinamide adenine dinucleotide → proton + Nicotinamide adenine dinucleotide - reduced + sirohydrochlorin  (cytosol)

18. sirohydrochlorin cobaltochelatase, irreversible (SHCHCC2), EC 4.99.1.3
   Co2+ + sirohydrochlorin → cobalt-precorrin 2 + proton  (cytosol)
   Genes: CLOSA_RS04230

19. precorrin-2 C20-methyltransferase (CPC2MT), EC 2.1.1.130
   S-Adenosyl-L-methionine + cobalt-precorrin 2 → S-Adenosyl-L-homocysteine + cobalt-precorrin 3 + proton  (cytosol)
   Genes: CLOSA_RS12195

20. precorrin-3B C17-methyltransferase (CPC3MT), EC 2.1.1.131
   S-Adenosyl-L-methionine + cobalt-precorrin 3 → S-Adenosyl-L-homocysteine + cobalt-precorrin 4  (cytosol)
   Genes: CLOSA_RS12180

21. precorrin-4 C11-methyltransferase (CPC4MT), EC 2.1.1.133
   S-Adenosyl-L-methionine + cobalt-precorrin 4 → S-Adenosyl-L-homocysteine + cobalt-precorrin 5 + proton  (cytosol)
   Genes: CLOSA_RS12190

22. sirohydrochlorin ferrochelatase (SHCHF), EC 2.1.1.107, 1.3.1.76, 4.99.1.4
   Fe2+ + sirohydrochlorin → 3 proton + Siroheme  (cytosol)
   Genes: CLOSA_RS15450

23. precorrin-4 C11-methyltransferase (PC11M), EC 2.1.1.133
   S-Adenosyl-L-methionine + Precorrin 4 → S-Adenosyl-L-homocysteine + proton + Precorrin 5  (cytosol)
   Genes: CLOSA_RS12190

24. precorrin-8X methylmutase (PC8XM), EC 5.4.1.2
   proton + Precorrin 8 → Hydrogenobyrinate  (cytosol)
   Genes: CLOSA_RS12010

25. Hydrogenobyrinate  <=> Hydrogenobyrinate a,c diamide (R05224), EC 6.3.5.9, 6.3.5.11
   2 ATP + 2 L-glutamine + Water + Hydrogenobyrinate → 2 ADP + 2 L-glutamate + proton + Hydrogenobyrinate a,c diamide + Diphosphate  (cytosol)
   Genes: CLOSA_RS18000

26. alpha-ribazole 5-phosphate phosphatase (RZ5PP), EC 3.1.3.-
   N1-(5-Phospho-alpha-D-ribosyl)-5,6-dimethylbenzimidazole + Water → hydrogenphosphate + N1-(alpha-D-ribosyl)-5,6-dimethylbenzimidazole  (cytosol)
   Genes: CLOSA_RS09550

27. threonine-phosphate decarboxylase (THRPD), EC 4.1.1.81
   proton + L-Threonine O-3-phosphate → D-1-Aminopropan-2-ol O-phosphate + Carbon dioxide  (cytosol)
   Genes: CLOSA_RS12020